One subsystem of EMBL GEMs Domibacillus aminovorans DSM 4337, a genome-scale metabolic model of Domibacillus aminovorans DSM 4337: 4 reactions and 5 genes.
The model file names no subsystems; reactions are grouped by the subsystem or pathway that their identifiers have in BiGG, VMH, KEGG or MetaCyc, so a group may be only a fragment of its pathway.

reaction | equation | compartment | EC | gene rule | PMID
2-oxoglutarate synthase (rev) | 2-Oxoglutarate + CoA + H+ + Oxidized ferredoxin → CO2 + Succinyl-CoA + Reduced ferredoxin | cytosol | 1.2.7.3 | WP_018392417.1 and WP_018392418.1 | -
Pyruvate carboxylase | ATP + Bicarbonate + Pyruvate → ADP + H+ + Oxaloacetate + Phosphate | cytosol | 6.4.1.1 | WP_018392655.1 or WP_034298427.1 | -
Pyruvate dehydrogenase (dihydrolipoamide dehydrogenase) reversible | NAD+ + Dihydrolipoamide → H+ + NADH + Lipoamide | cytosol | 1.8.1.4 | WP_018392215.1 | -
Oxoglutarate dehydrogenase (lipoamide) | 2-Oxoglutarate + H+ + Lipoamide ⇌ CO2 + S Succinyldihydrolipoamide | cytosol | 1.2.4.2 | - | -

Subsystem: TCA cycle